A KEGG organism pathway
Organism: Yersinia enterocolitica FORC_002 (Prokaryotes > Bacteria > Enterobacteria > Yersinia)
Genes are placed on KEGG's reference pathway by orthology. The organism may not use every step.

Reaction sequence 1:
1. Sulfate <=> Adenylyl sulfate. ATP + Sulfate <=> Diphosphate + Adenylyl sulfate (R00529, EC 2.7.7.4). Catalysed by sulfate adenylyltransferase subunit 1: FORC2_3337; sulfate adenylyltransferase subunit 2: FORC2_3338.
2. Adenylyl sulfate => 3'-Phosphoadenylyl sulfate. ATP + Adenylyl sulfate <=> ADP + 3'-Phosphoadenylyl sulfate (R00509, EC 2.7.1.25). Catalysed by adenylylsulfate kinase: FORC2_3336.
3. 3'-Phosphoadenylyl sulfate => Sulfite. Thioredoxin + 3'-Phosphoadenylyl sulfate <=> Thioredoxin disulfide + Sulfite + Adenosine 3',5'-bisphosphate (R02021, EC 1.8.4.8). Catalysed by phosphoadenosine phosphosulfate reductase: FORC2_3343.
4. Sulfite <=> Hydrogen sulfide. Hydrogen sulfide + 3 NADP+ + 3 H2O <=> Sulfite + 3 NADPH + 3 H+ (R00858, EC 1.8.1.2). Catalysed by sulfite reductase (NADPH) flavoprotein alpha-component: FORC2_3345; sulfite reductase (NADPH) hemoprotein beta-component: FORC2_3344.

Reaction sequence 2:
1. L-Serine => O-Acetyl-L-serine. L-Serine + Acetyl-CoA <=> O-Acetyl-L-serine + CoA (R00586, EC 2.3.1.30). Catalysed by serine O-acetyltransferase: FORC2_4016.
2. O-Acetyl-L-serine + Hydrogen sulfide => L-Cysteine. O-Acetyl-L-serine + Hydrogen sulfide <=> L-Cysteine + Acetate (R00897, EC 2.5.1.47). Catalysed by cysteine synthase: FORC2_1229.

Further reactions:
  3'-Phosphoadenylyl sulfate => Adenylyl sulfate. 3'-Phosphoadenylyl sulfate + H2O <=> Adenylyl sulfate + Orthophosphate (R00508, EC 3.1.3.7). Catalysed by 3'(2'), 5'-bisphosphate nucleotidase: FORC2_3686.
  O-Succinyl-L-homoserine + Hydrogen sulfide => Succinate + L-Homocysteine. O-Succinyl-L-homoserine + Hydrogen sulfide <=> L-Homocysteine + Succinate (R01288, EC 2.5.1.48). Catalysed by cystathionine gamma-synthase: FORC2_3987.
  Hydrogen sulfide => Polysulfide. n Hydrogen sulfide + n Quinone <=> Polysulfide + n Hydroquinone (R10152, EC 1.8.5.4). Catalysed by sulfide:quinone oxidoreductase: FORC2_3351.
  Dimethyl sulfoxide => Dimethyl sulfide. Dimethyl sulfide + Menaquinone + H2O <=> Dimethyl sulfoxide + Menaquinol (R09501, EC 1.8.5.3). Catalysed by anaerobic dimethyl sulfoxide reductase subunit A: FORC2_3257; anaerobic dimethyl sulfoxide reductase subunit B: FORC2_3256; anaerobic dimethyl sulfoxide reductase subunit C: FORC2_3255.
  Thiosulfate => Sulfite. Thiosulfate + Cyanide ion <=> Sulfite + Thiocyanate (R01931, EC 2.8.1.1). Catalysed by thiosulfate/3-mercaptopyruvate sulfurtransferase: FORC2_2849; thiosulfate sulfurtransferase: FORC2_0191.
  Tetrathionate => Thiosulfate. Tetrathionate + 2 e- <=> 2 Thiosulfate (R10150). Catalysed by tetrathionate reductase subunit A: FORC2_1649; tetrathionate reductase subunit B: FORC2_1647; tetrathionate reductase subunit C: FORC2_1648.
  L-Homoserine => O-Succinyl-L-homoserine. Succinyl-CoA + L-Homoserine <=> CoA + O-Succinyl-L-homoserine (R01777, EC 2.3.1.46). Catalysed by homoserine O-succinyltransferase/O-acetyltransferase: FORC2_0311.
  Taurine => Sulfite. Taurine + 2-Oxoglutarate + Oxygen <=> Sulfite + Aminoacetaldehyde + Succinate + CO2 (R05320, EC 1.14.11.17). Catalysed by taurine dioxygenase: FORC2_0249.

Other genes on the map:
  FORC2_1217: thiosulfate transporter subunit [K02048]
  FORC2_4008: sulfate transporter subunit [K23163]
  FORC2_1218: sulfate/thiosulfate transporter subunit [K02046]
  FORC2_1219: sulfate/thiosulfate transporter permease subunit [K02047]
  FORC2_1220: sulfate/thiosulfate transporter subunit [K02045; EC 7.3.2.3]
  FORC2_0246: taurine ABC transporter substrate-binding protein [K15551]
  FORC2_0248: taurine transporter subunit [K15552]
  FORC2_0247: taurine transporter ATP-binding subunit [K10831; EC 7.6.2.7]

This pathway is Sulfur metabolism - Yersinia enterocolitica FORC_002.
KEGG pathway yef00920
Class: Metabolism > Energy metabolism

Sulfur is an essential element for life and the metabolism of organic sulfur compounds plays an important role in the global sulfur cycle. Sulfur occurs in various oxidation states ranging from +6 in sulfate to -2 in sulfide (H2S). Sulfate reduction can occur in both an energy consuming assimilatory pathway and an energy producing dissimilatory pathway. The assimilatory pathway, which is found in a wide range of organisms, produces reduced sulfur compounds for the biosynthesis of S-containing amino acids and does not lead to direct excretion of sulfide. In the dissimilatory pathway, which is restricted to obligatory anaerobic bacterial and archaeal lineages, sulfate (or sulfur) is the terminal electron acceptor of the respiratory chain producing large quantities of inorganic sulfide. Both pathways start from the activation of sulfate by reaction with ATP to form adenylyl sulfate (APS). In the assimilatory pathway APS is converted to 3'-phosphoadenylyl sulfate (PAPS) and then reduced to sulfite, and sulfite is further reduced to sulfide by the assimilatory sulfite reductase. In the dissimilatory pathway APS is directly reduced to sulfite, and sulfite is further reduced to sulfide by the dissimilatory sulfite reductase. The capacity for oxidation of sulfur is quite widespread among bacteria and archaea, comprising phototrophs and chemolithoautotrophs. The SOX (sulfur-oxidation) system is a well-known sulfur oxidation pathway and is found in both photosynthetic and non-photosynthetic sulfur-oxidizing bacteria. Green sulfur bacteria and purple sulfur bacteria carry out anoxygenic photosynthesis with reduced sulfur compounds such as sulfide and elemental sulfur, as well as thiosulfate (in some species with the SOX system), as the electron donor for photoautotrophic growth. In some chemolithoautotrophic sulfur oxidizers (such as Thiobacillus denitrificans), it has been suggested that dissimilatory sulfur reduction enzymes operate in the reverse direction, forming a sulfur oxidation pathway from sulfite to APS and then to sulfate.

Modules complete in this genome:
  Cysteine biosynthesis, serine => cysteine (M00021)
  Assimilatory sulfate reduction, sulfate => H2S (M00176)
